MapMan bin: Chromatin organisation > post-translational histone modification > histone phosphorylation > protein kinase (Haspin)
Species: Tripterygium wilfordii
Database: MapMan bin assignment (PLAZA 5.0)
Identifier: 12.3.5.3
Parent bin: Chromatin organisation > post-translational histone modification > histone phosphorylation

Genes assigned to this bin (1):
- TWI38G0202
